MapMan bin: Protein homeostasis > ubiquitin-proteasome system > ubiquitin-fold protein conjugation > SUMO conjugation (sumoylation) > SUMO E3 ligase activities > E3 ligase (HPY2/NSE2)
Species: Setaria viridis
Database: MapMan bin assignment (PLAZA 5.0)
Identifier: 19.2.2.2.4.2
Parent bin: Protein homeostasis > ubiquitin-proteasome system > ubiquitin-fold protein conjugation > SUMO conjugation (sumoylation) > SUMO E3 ligase activities

Genes assigned to this bin (1):
- LOC117848355 (E3 SUMO-protein ligase MMS21)
